Organism: Actinomadura litoris. Proteins placed by automatic annotation (unreviewed entries).

Sub-pathway: L-kynurenine from L-tryptophan
Step 1 of 2: tryptophan 2,3-dioxygenase (EC 1.13.11.11). Genes: kynA (GNZ18_14035, A0A7K1KZU8)
  L-tryptophan + O2 = N-formyl-L-kynurenine [RHEA:24536]

Pathway: L-tryptophan degradation via kynurenine pathway (amino-acid degradation) in Actinomadura litoris.
